AMP biosynthesis via salvage pathway in Phytoactinopolyspora alkaliphila

Class: Purine metabolism. Proteins placed by automatic annotation (unreviewed entries).

Sub-pathway: AMP from ADP
Step 1 of 1: adenylate kinase (EC 2.7.4.3). Genes: adk (G1H11_03790, A0A6N9YHM6)
  AMP + ATP = 2 ADP [RHEA:12973]

Sub-pathway: AMP from adenine
Step 1 of 1: adenine phosphoribosyltransferase (EC 2.4.2.7). Genes: apt (G1H11_20090, A0A6N9YRF2)
  AMP + diphosphate = 5-phospho-alpha-D-ribose 1-diphosphate + adenine [RHEA:16609]
